Purine synthesis in Proteus vulgaris ATCC 49132
Subsystem of AGORA2 Proteus vulgaris ATCC 49132, a genome-scale metabolic model of Proteus vulgaris ATCC 49132, version 2.01. It holds 13 reactions and 14 genes.
Reactions are grouped by the subsystem they have in other AGORA2 strains.

- N6-(1,2-Dicarboxyethyl)-AMP <-> AMP + Fumarate in the cytoplasm. adenylsuccinate lyase (EC 4.3.2.2), encoded by Proteus_vulgaris_ATCC_49132__.RAST.CDS.2975 or Proteus_vulgaris_ATCC_49132__.RAST.CDS.3266 or Proteus_vulgaris_ATCC_49132__.RAST.CDS.822. Rhea 16856; KEGG R01083; MetaNetX MNXR95493.
- (S)-2-[5-Amino-1-(5-phospho-D-ribosyl)imidazole-4-carboxamido]succinate <-> 5-Amino-1-(5-Phospho-D-ribosyl)imidazole-4-carboxamide + Fumarate in the cytoplasm. adenylosuccinate lyase (EC 4.3.2.2), encoded by Proteus_vulgaris_ATCC_49132__.RAST.CDS.3266 or Proteus_vulgaris_ATCC_49132__.RAST.CDS.2975 or Proteus_vulgaris_ATCC_49132__.RAST.CDS.822. MetaNetX MNXR95494.
- 10-Formyltetrahydrofolate + 5-Amino-1-(5-Phospho-D-ribosyl)imidazole-4-carboxamide <-> 5-Formamido-1-(5-phospho-D-ribosyl)imidazole-4-carboxamide + 5,6,7,8-Tetrahydrofolate in the cytoplasm. Phosphoribosylaminoimidazolecarboxamide Formyltransferase (EC 2.1.2.3), encoded by Proteus_vulgaris_ATCC_49132__.RAST.CDS.1043 and Proteus_vulgaris_ATCC_49132__.RAST.CDS.1043. Rhea 22195; KEGG R04560; MetaNetX MNXR95639.
- Water + IMP <-> 5-Formamido-1-(5-phospho-D-ribosyl)imidazole-4-carboxamide in the cytoplasm. IMP Cyclohydrolase (EC 2.1.2.3, 3.5.4.10), encoded by Proteus_vulgaris_ATCC_49132__.RAST.CDS.1043 and Proteus_vulgaris_ATCC_49132__.RAST.CDS.1043. Rhea 18448; KEGG R01127; MetaNetX MNXR100783.
- L-glutamine + Water + 5-Phospho-alpha-D-ribose 1-diphosphate -> L-glutamate + Diphosphate + 5-Phospho-beta-D-ribosylamine in the cytoplasm. Glutamine Phosphoribosyldiphosphate Amidotransferase (EC 2.4.2.14), encoded by Proteus_vulgaris_ATCC_49132__.RAST.CDS.1941. Rhea 14908; KEGG R01072; MetaNetX MNXR100287.
- ATP + Glycine + 5-Phospho-beta-D-ribosylamine -> ADP + N1-(5-Phospho-D-ribosyl)glycinamide + proton + hydrogenphosphate in the cytoplasm. phosphoribosylglycinamide synthetase (EC 6.3.4.13), encoded by Proteus_vulgaris_ATCC_49132__.RAST.CDS.1042. MetaNetX MNXR69784.
- 10-Formyltetrahydrofolate + N1-(5-Phospho-D-ribosyl)glycinamide -> N2-Formyl-N1-(5-phospho-D-ribosyl)glycinamide + proton + 5,6,7,8-Tetrahydrofolate in the cytoplasm. phosphoribosylglycinamide formyltransferase, irreversible (EC 2.1.2.2), encoded by Proteus_vulgaris_ATCC_49132__.RAST.CDS.2224. MetaNetX MNXR2551.
- ATP + N2-Formyl-N1-(5-phospho-D-ribosyl)glycinamide + L-glutamine + Water -> ADP + 2-(Formamido)-N1-(5-phospho-D-ribosyl)acetamidine + L-glutamate + proton + hydrogenphosphate in the cytoplasm. Phosphoribosylformylglycinamidine Synthase (EC 6.3.5.3), encoded by Proteus_vulgaris_ATCC_49132__.RAST.CDS.1850 and unknown gene and Proteus_vulgaris_ATCC_49132__.RAST.CDS.1850. MetaNetX MNXR103165.
- ATP + 2-(Formamido)-N1-(5-phospho-D-ribosyl)acetamidine -> ADP + 5-amino-1-(5-phospho-D-ribosyl)imidazole + 2 proton + hydrogenphosphate in the cytoplasm. phosphoribosylaminoimidazole synthase (EC 6.3.3.1), encoded by Proteus_vulgaris_ATCC_49132__.RAST.CDS.2225. MetaNetX MNXR103157.
- 5-amino-1-(5-phospho-D-ribosyl)imidazole + ATP + Bicarbonate -> 5-amino-1-(5-phospho-D-ribosyl)imidazole-4-carboxylate + ADP + proton + hydrogenphosphate in the cytoplasm. Phosphoribosylaminoimidazole carboxylase (EC 4.1.1.21), encoded by Proteus_vulgaris_ATCC_49132__.RAST.CDS.1449 and Proteus_vulgaris_ATCC_49132__.RAST.CDS.1450. MetaNetX MNXR79878.
- 5-amino-1-(5-phospho-D-ribosyl)imidazole-4-carboxylate + L-aspartate + ATP -> (S)-2-[5-Amino-1-(5-phospho-D-ribosyl)imidazole-4-carboxamido]succinate + ADP + proton + hydrogenphosphate in the cytoplasm. phosphoribosylaminoimidazolesuccinocarboxamide synthase (EC 6.3.2.6), encoded by Proteus_vulgaris_ATCC_49132__.RAST.CDS.2239. MetaNetX MNXR103158.
- ATP + Formate + N1-(5-Phospho-D-ribosyl)glycinamide -> ADP + N2-Formyl-N1-(5-phospho-D-ribosyl)glycinamide + proton + hydrogenphosphate in the cytoplasm. GAR transformylase-T (EC 2.1.2.-), encoded by Proteus_vulgaris_ATCC_49132__.RAST.CDS.1476. MetaNetX MNXR2552.
- ATP + Inosine -> ADP + proton + IMP in the cytoplasm. Insosine Kinase (EC 2.7.1.73), encoded by Proteus_vulgaris_ATCC_49132__.RAST.CDS.1469. Rhea 21143; KEGG R01131; MetaNetX MNXR100845.